Organism: Miscanthus sinensis
Source: MapMan bin assignment (PLAZA 5.0)

Genes assigned to this bin (4):
Misin02G443100 Misin08G283800 Misin01G447600 Misin07G493400

MapMan bin: External stimuli response > virus > tobamovirus multiplication > small GTPase (ARL8)
Identifier: 26.11.2.4
Parent bin: External stimuli response > virus > tobamovirus multiplication
